Path2Models BMID000000141879: Xylene degradation
Organism: Psychrobacter cryohalolentis (strain K5)
11 reactions and 10 genes.
The model assigns no subsystems; reactions are grouped by the KEGG pathway of their KEGG reaction, so a group may be only a fragment of its pathway. Arrows are two-way because the pipeline did not curate directions.

1. R05291, EC 1.14.12.-
   H(+) + p-toluate + dioxygen + NADPH <-> cis-1,2-dihydroxy-4-methylcyclohexa-3,5-diene-1-carboxylate + NADP(+)  (intracellular)
   Genes: benC or benB or benA

2. R05290, EC 1.14.12.-, 1.14.12.10
   H(+) + NADH(2-) + p-toluate + dioxygen <-> cis-1,2-dihydroxy-4-methylcyclohexa-3,5-diene-1-carboxylate + NAD(+)  (intracellular)
   Genes: benC or benB or benA

3. cis-1,2-Dihydroxy-4-methylcyclohexa-3,5-diene-1-carboxylate:NAD+ oxidoreductase (decarboxylating), EC 1.3.1.67
   H(+) + NADH(2-) + CO(2) + 4-methylcatechol <-> H(+) + cis-1,2-dihydroxy-4-methylcyclohexa-3,5-diene-1-carboxylate + NAD(+)  (intracellular)
   Genes: PCRYO_RS06480

4. cis-1,2-Dihydroxy-4-methylcyclohexa-3,5-diene-1-carboxylate:NADP+ oxidoreductase (decarboxylating), EC 1.3.1.67
   CO(2) + NADPH + 4-methylcatechol <-> cis-1,2-dihydroxy-4-methylcyclohexa-3,5-diene-1-carboxylate + NADP(+)  (intracellular)
   Genes: PCRYO_RS06480

5. R05428, EC 1.14.12.-
   H(+) + NADH(2-) + dioxygen + o-toluate <-> 1,6-dihydroxy-2-methylcyclohexa-2,4-diene-1-carboxylate + NAD(+)  (intracellular)
   Genes: benC or benB or benA

6. 1,2-Dihydroxy-6-methylcyclohexa-3,5-dienecarboxylate:NAD+ oxidoreductase (decarboxylating), EC 1.3.1.68
   1,6-dihydroxy-2-methylcyclohexa-2,4-diene-1-carboxylate + NAD(+) <-> NADH(2-) + 3-methylcatechol + CO(2)  (intracellular)
   Genes: PCRYO_RS06480

7. 1,6-dihydroxy-5-methylcyclohexa-2,4-dienecarboxylate:NAD+ oxidoreductase (decarboxylating), EC 1.3.1.-
   H(+) + NAD(+) + 1,2-Dihydroxy-3-methylcyclohexa-3,5-dienecarboxylate <-> H(+) + NADH(2-) + 3-methylcatechol + CO(2)  (intracellular)
   Genes: PCRYO_RS06480

8. R05665, EC 1.14.12.-, 1.14.12.10
   H(+) + NADH(2-) + dioxygen + m-toluate <-> NAD(+) + 1,2-Dihydroxy-3-methylcyclohexa-3,5-dienecarboxylate  (intracellular)
   Genes: benC or benB or benA

9. acetaldehyde:NAD+ oxidoreductase (CoA-acetylating), EC 1.2.1.10
   H(+) + NADH(2-) + acetyl-CoA(4-) <-> CoA + acetaldehyde + NAD(+)  (intracellular)
   Genes: MetaCyc_GHE9_850_MONOMER or MetaCyc_GHE9_923_MONOMER or MetaCyc_GHE9_1045_MONOMER or MetaCyc_GHE9_1115_MONOMER or MetaCyc_GHE9_1854_MONOMER or MetaCyc_GHE9_1899_MONOMER

10. R05297, EC 4.2.1.132, 4.2.1.80
   2-Hydroxy-cis-hex-2,4-dienoate + H2O <-> 4-hydroxy-2-oxohexanoate  (intracellular)

11. R05298, EC 4.1.3.-, 4.1.3.39
   pyruvate + propanal <-> 4-hydroxy-2-oxohexanoate  (intracellular)